L-valine biosynthesis in Glaciibacter psychrotolerans

Class: Amino-acid biosynthesis. Proteins placed by automatic annotation (unreviewed entries).

Sub-pathway: L-valine from pyruvate
Step 1 of 4: acetolactate synthase (EC 2.2.1.6). Genes: HNR05_001363 (A0A7Z0EDD5), HNR05_001364 (A0A7Z0EDN0)
  2 pyruvate + H(+) = (2S)-2-acetolactate + CO2 [RHEA:25249]
Step 2 of 4: ketol-acid reductoisomerase (NADP(+)) (EC 1.1.1.86); ketol-acid reductoisomerase [NAD(P)(+)] (EC 1.1.1.383). Genes: ilvC (HNR05_001362, A0A7Z0EDC2)
  (2R)-2,3-dihydroxy-3-methylbutanoate + NADP(+) = (2S)-2-acetolactate + NADPH + H(+) [RHEA:22068]
  (2R,3R)-2,3-dihydroxy-3-methylpentanoate + NADP(+) = (S)-2-ethyl-2-hydroxy-3-oxobutanoate + NADPH + H(+) [RHEA:13493]
Step 3 of 4: dihydroxy-acid dehydratase (EC 4.2.1.9). Genes: ilvD (HNR05_001365, A0A7Z0EEM7)
  (2R,3R)-2,3-dihydroxy-3-methylpentanoate = (S)-3-methyl-2-oxopentanoate + H2O [RHEA:27694]
  (2R)-2,3-dihydroxy-3-methylbutanoate = 3-methyl-2-oxobutanoate + H2O [RHEA:24809]
Step 4 of 4: branched-chain-amino-acid transaminase (EC 2.6.1.42). Genes: HNR05_001353 (A0A7Z0EEN9)
  L-valine + 2-oxoglutarate = 3-methyl-2-oxobutanoate + L-glutamate [RHEA:24813]
  L-isoleucine + 2-oxoglutarate = (S)-3-methyl-2-oxopentanoate + L-glutamate [RHEA:24801]
  L-leucine + 2-oxoglutarate = 4-methyl-2-oxopentanoate + L-glutamate [RHEA:18321]
